Organism: Glycine max
Source: MapMan bin assignment (PLAZA 5.0)

Genes assigned to this bin (8):
- LOC100817467 (glutamic acid-rich protein)
- LOC100812631 (DEK domain-containing protein)
- LOC100785644 (protein DEK)
- LOC100788998 (protein DEK)
- LOC100813123 (protein DEK)
- LOC100812080 (DEK domain-containing protein)
- LOC100818537 (glutamic acid-rich protein)
- LOC100779284 (myb-like protein X)

MapMan bin: Chromatin organisation > chromatin structure > structure modulation > regulatory factor (DEK)
Identifier: 12.1.4.1
Parent bin: Chromatin organisation > chromatin structure > structure modulation
